Adenosylcobalamin biosynthesis in Janthinobacterium svalbardense

Class: Cofactor biosynthesis. Proteins placed by automatic annotation (unreviewed entries).

Sub-pathway: adenosylcobalamin from cob(II)yrinate a,c-diamide
Step 2 of 7: corrinoid adenosyltransferase (EC 2.5.1.17). Genes: cobO (CNX70_05870, A0A290WSV5)
  2 cob(II)yrinate a,c diamide + reduced [electron-transfer flavoprotein] + 2 ATP = 2 adenosylcob(III)yrinate a,c-diamide + 2 triphosphate + oxidized [electron-transfer flavoprotein] + 3 H(+) [RHEA:11528]
  2 cob(II)alamin + reduced [electron-transfer flavoprotein] + 2 ATP = 2 adenosylcob(III)alamin + 2 triphosphate + oxidized [electron-transfer flavoprotein] + 3 H(+) [RHEA:28671]
Step 5 of 7: adenosylcobinamide-phosphate guanylyltransferase (EC 2.7.7.62); adenosylcobinamide kinase (EC 2.7.1.156). Genes: CNX70_05865 (A0A290WS93)
  adenosylcob(III)inamide phosphate + GTP + H(+) = adenosylcob(III)inamide-GDP + diphosphate [RHEA:22712]
  adenosylcob(III)inamide + ATP = adenosylcob(III)inamide phosphate + ADP + H(+) [RHEA:15769]
  adenosylcob(III)inamide + GTP = adenosylcob(III)inamide phosphate + GDP + H(+) [RHEA:15765]
Step 7 of 7: adenosylcobinamide-GDP ribazoletransferase (EC 2.7.8.26). Genes: cobS (CNX70_05895, A0A290WSA5)
  alpha-ribazole + adenosylcob(III)inamide-GDP = adenosylcob(III)alamin + GMP + H(+) [RHEA:16049]
  alpha-ribazole 5'-phosphate + adenosylcob(III)inamide-GDP = adenosylcob(III)alamin 5'-phosphate + GMP + H(+) [RHEA:23560]

Not placed at a step:
Member: threonine-phosphate decarboxylase (EC 4.1.1.81). Genes: CNX70_05855 (A0A290WSA3)
  O-phospho-L-threonine + H(+) = (R)-1-aminopropan-2-yl phosphate + CO2 [RHEA:11492]
Other members. Genes: cobQ (CNX70_05840, A0A290WSC1), cobD (CNX70_05860, A0A290WT42), cobD (CNX70_07475, A0A290WTW5)
